Pathway: Calcium signaling pathway - Anomalospiza imberbis (cuckoo-finch)
KEGG pathway aib04020
Organism: Anomalospiza imberbis (cuckoo-finch) (Eukaryotes > Animals > Birds > Passeriformes)
Genes are placed on KEGG's reference pathway by orthology. The organism may not use every step.
Only part of this genome's gene assignments is listed here.
Class: Environmental Information Processing > Signal transduction

Interactions and regulation (reference wiring, genes placed by orthology)
  Key: -> activation, -| inhibition, => induced expression, =| repressed expression, --- binding, -+- dissociation, ..> indirect effect, -/- lost interaction, ... state change.
  SLC8A1/SLC8A3/137466347 [SLC8A] is linked to Sodium cation and Calcium cation (relation type not given)
  Calcium cation is linked to PLCD1/PLCD4/PLCD3 and MCU (relation type not given)
  PLCD1/PLCD4/PLCD3 is linked to ITPR1/ITPR2 via D-myo-Inositol 1,4,5-trisphosphate
  PLCD1/PLCD4/PLCD3 is linked to PRKCA/PRKCB via Diacylglycerol
  ITPR1/ITPR2 is linked to Calcium cation (relation type not given)
  PRKCA/PRKCB is linked to Calcium cation (relation type not given)
  CHRM3 group (CHRM3, CHRM5, DRD1, HRH2, HTR5A, HTR6, HTR7, ADORA2A, ADORA2B, 137473194 [HRH2], 137476865 [HTR5], 137473213 [HTR7]) -> GNAS/GNAL
  GNAS/GNAL -> ADCY1 group (ADCY1, ADCY2, ADCY7, ADCY8, ADCY9)
  ATP2B4/ATP2B1/ATP2B2 is linked to Calcium cation (relation type not given)
  STIM1/STIM2 -> ORAI2
  ORAI2 is linked to Calcium cation (relation type not given)
  PLN -| ATP2A1/ATP2A2/ATP2A3
  ATP2A1/ATP2A2/ATP2A3 is linked to Calcium cation (relation type not given)
  SLN -| ATP2A1/ATP2A2/ATP2A3
  The complex of VDAC1/VDAC2/VDAC3 + SLC25A6/SLC25A4/SLC25A5 is linked to Calcium cation (relation type not given)
  TNNC2 is linked to Calcium cation (relation type not given)
  CACNA1C/CACNA1D/CACNA1S is linked to Calcium cation (relation type not given)
  CACNA1C/CACNA1D/CACNA1S -> RYR2/RYR3
  RYR2/RYR3 is linked to Calcium cation (relation type not given)
  CACNA1B/CACNA1E is linked to Calcium cation (relation type not given)
  CACNA1G/CACNA1H is linked to Calcium cation (relation type not given)
  CHRFAM7A group (CHRFAM7A, GRIN2A, GRIN2C, GRIN3B, P2RX3, P2RX4, P2RX5, P2RX6, 137464419 [CHRNA7]) is linked to Calcium cation (relation type not given)
  PHKG1 group (PHKG1, PHKA2, PHKB, PHKA1) --- CALM2/CALM1/137474931 [CALM]
  CALM2/CALM1/137474931 [CALM] -> MYLK/MYLK4/MYLK3; PDE1A/PDE1B; ADCY1/ADCY8
  CALM2/CALM1/137474931 [CALM] is linked to Calcium cation (relation type not given)
  CALM2/CALM1/137474931 [CALM] --- NOS1/NOS2
  PPP3CC group (PPP3CC, PPP3CA, PPP3CB, PPP3R1) --- CALM2/CALM1/137474931 [CALM]
  PPP3CC group -> NFATC1/NFATC3 (dephosphorylation)
  CAMK1G group (CAMK1G, CAMK1D, CAMK1, CAMK2B, CAMK2D, CAMK2G, CAMK2A, CAMK4, 137462907 [CAMK4]) --- CALM2/CALM1/137474931 [CALM]
  EGF group (EGF, PDGFA, PDGFD, PDGFC, FGF1, FGF22, FGF10, FGF9, FGF5, FGF6, FGF4, FGF3, FGF8, FGF7, FGF16, FGF23, VEGFA, VEGFD, VEGFC, NGF, HGF) -> EGFR group (EGFR, ERBB2, ERBB3, ERBB4, PDGFRA, PDGFRB, FGFR1, FGFR2, FGFR3, FGFR4, FLT1, FLT4, KDR, NTRK1, NTRK2, NTRK3, MET, MST1R, RET, 137487057 [ERBB3], 137482666 [FLT1])
  EGFR group -> PLCG1/PLCG2/137487116 [PLCG1]
  PLCG1/PLCG2/137487116 [PLCG1] is linked to ITPR1/ITPR2 via D-myo-Inositol 1,4,5-trisphosphate
  PLCG1/PLCG2/137487116 [PLCG1] is linked to PRKCA/PRKCB via Diacylglycerol
  F2R group (F2R, BDKRB2, CHRM2, CHRM3, ADRA1A, ADRA1B, ADRA1D, HRH1, HTR2A, HTR2B, HTR2C, AGTR1, GRPR, CCKAR, CXCR4, EDNRA, NTSR1, TACR1, AVPR1B, OXTR, LHCGR, PTGFR, TBXA2R, PTAFR, TRHR, CYSLTR1, CYSLTR2, GRM5, 137484055 [TRHR]) -> GNA11
  GNA11 -> PLCB4/PLCB1/PLCB2
  PLCB4/PLCB1/PLCB2 is linked to ITPR1/ITPR2 via D-myo-Inositol 1,4,5-trisphosphate
  PLCB4/PLCB1/PLCB2 is linked to PRKCA/PRKCB via Diacylglycerol
  SPHK1 is linked to Sphingosine 1-phosphate (relation type not given)
  1-Phosphatidyl-1D-myo-inositol 3,5-bisphosphate is linked to TPCN1/TPCN2 and MCOLN1/MCOLN2 (relation type not given)
  MCOLN1/MCOLN2 is linked to Calcium cation (relation type not given)
  TPCN1/TPCN2 is linked to Calcium cation (relation type not given)
  ITPKB/ITPKA is linked to Calcium cation (relation type not given)

Genes
  ASPH (137472669): aspartate beta-hydroxylase [K00476; EC 1.14.11.16]
  PHKG1 (137485701): phosphorylase kinase gamma subunit [K00871; EC 2.7.11.19]
  MYLK (137476922): myosin-light-chain kinase [K00907; EC 2.7.11.18]
  MYLK4 (137478360): myosin-light-chain kinase [K00907; EC 2.7.11.18]
  MYLK3 (137481130): myosin-light-chain kinase [K00907; EC 2.7.11.18]
  ITPKB (137471531): 1D-myo-inositol-triphosphate 3-kinase [K00911; EC 2.7.1.127]
  ITPKA (137475781): 1D-myo-inositol-triphosphate 3-kinase [K00911; EC 2.7.1.127]
  PLCG1 (137484013): phosphatidylinositol phospholipase C, gamma-1 [K01116; EC 3.1.4.11]
  137487116: phosphatidylinositol phospholipase C, gamma-1 [K01116; EC 3.1.4.11]
  CALM2 (137471311): calmodulin [K02183]
  137474931: calmodulin [K02183]
  CALM1 (137475385): calmodulin [K02183]
  NGF (137462585): nerve growth factor, beta [K02582]
  PRKCA (137485477): classical protein kinase C alpha type [K02677; EC 2.7.11.13]
  NTRK1 (137463545): neurotrophic tyrosine kinase receptor type 1 [K03176; EC 2.7.10.1]
  F2R (137465454): coagulation factor II (thrombin) receptor [K03914]
  BDKRB2 (137475314): bradykinin receptor B2 [K03916]
  CHRM2 (137474359): muscarinic acetylcholine receptor M2 [K04130]
  CHRM3 (137471013): muscarinic acetylcholine receptor M3 [K04131]
  CHRM5 (137475622): muscarinic acetylcholine receptor M5 [K04133]
  ADRA1A (137463428): adrenergic receptor alpha-1A [K04135]
  ADRA1B (137483349): adrenergic receptor alpha-1B [K04136]
  ADRA1D (137473222): adrenergic receptor alpha-1D [K04137]
  DRD1 (137483205): dopamine receptor D1 [K04144]
  HRH1 (137480471): histamine receptor H1 [K04149]
  137473194: histamine receptor H2 [K04150]
  HRH2 (137483171): histamine receptor H2 [K04150]
  HTR2A (137469451): 5-hydroxytryptamine receptor 2 [K04157]
  HTR2B (137479892): 5-hydroxytryptamine receptor 2 [K04157]
  HTR2C (137482768): 5-hydroxytryptamine receptor 2 [K04157]
  HTR5A (137463463): 5-hydroxytryptamine receptor 5 [K04161]
  137476865: 5-hydroxytryptamine receptor 5 [K04161]
  HTR6 (137461752): 5-hydroxytryptamine receptor 6 [K04162]
  137473213: 5-hydroxytryptamine receptor 7 [K04163]
  HTR7 (137478080): 5-hydroxytryptamine receptor 7 [K04163]
  AGTR1 (137479978): angiotensin II receptor type 1 [K04166]
  GRPR (137468344): gastrin-releasing peptide receptor [K04169]
  CXCR4 (137476830): C-X-C chemokine receptor type 4 [K04189]
  CCKAR (137473104): cholecystokinin A receptor [K04194]
  EDNRA (137472558): endothelin receptor type A [K04197]
  NTSR1 (137484227): neurotensin receptor 1 [K04211]
  TACR1 (137463306): tachykinin receptor 1 [K04222]
  AVPR1B (137462732): arginine vasopressin receptor 1B [K04227]
  OXTR (137480919): oxytocin receptor [K04229]
  LHCGR (137471900): lutropin-choriogonadotropic hormone receptor [K04248]
  PTGFR (137479487): prostaglandin F receptor [K04262]
  TBXA2R (137463066): thromboxane A2 receptor [K04264]
  ADORA2A (137484883): adenosine receptor A2a [K04266]
  ADORA2B (137485823): adenosine receptor A2b [K04267]
  PTAFR (137462399): platelet-activating factor receptor [K04279]
  TRHR (137469779): thyrotropin-releasing hormone receptor [K04282]
  137484055: thyrotropin-releasing hormone receptor [K04282]
  CYSLTR1 (137482353): cysteinyl leukotriene receptor 1 [K04322]
  CYSLTR2 (137466943): cysteinyl leukotriene receptor 2 [K04323]
  PPP3CC (137463368): serine/threonine-protein phosphatase 2B catalytic subunit [K04348; EC 3.1.3.16]
  PPP3CA (137472427): serine/threonine-protein phosphatase 2B catalytic subunit [K04348; EC 3.1.3.16]
  PPP3CB (137477978): serine/threonine-protein phosphatase 2B catalytic subunit [K04348; EC 3.1.3.16]
  EGF (137472357): epidermal growth factor [K04357]
  FGF22 (137462944): fibroblast growth factor [K04358]
  FGF10 (137465015): fibroblast growth factor [K04358]
  FGF9 (137469020): fibroblast growth factor [K04358]
  FGF5 (137472760): fibroblast growth factor [K04358]
  FGF6 (137474304): fibroblast growth factor [K04358]
  FGF4 (137476680): fibroblast growth factor [K04358]
  FGF3 (137476681): fibroblast growth factor [K04358]
  FGF8 (137478199): fibroblast growth factor [K04358]
  FGF7 (137481913): fibroblast growth factor [K04358]
  FGF16 (137482688): fibroblast growth factor [K04358]
  PDGFA (137483718): platelet-derived growth factor subunit A [K04359]
  NTRK2 (137464943): neurotrophic tyrosine kinase receptor type 2 [K04360; EC 2.7.10.1]
  EGFR (137481011): epidermal growth factor receptor [K04361; EC 2.7.10.1]
  FGFR1 (137463441): fibroblast growth factor receptor 1 [K04362; EC 2.7.10.1]
  PDGFRA (137472075): platelet-derived growth factor receptor alpha [K04363; EC 2.7.10.1]
  NFATC1 (137479988): nuclear factor of activated T-cells, cytoplasmic 1 [K04446]
  CAMK2B (137463354): calcium/calmodulin-dependent protein kinase (CaM kinase) II [K04515; EC 2.7.11.17]
  CAMK2D (137472854): calcium/calmodulin-dependent protein kinase (CaM kinase) II [K04515; EC 2.7.11.17]
  CAMK2G (137478503): calcium/calmodulin-dependent protein kinase (CaM kinase) II [K04515; EC 2.7.11.17]
  CAMK2A (137483103): calcium/calmodulin-dependent protein kinase (CaM kinase) II [K04515; EC 2.7.11.17]
  GRM5 (137469126): metabotropic glutamate receptor 5 [K04604]
  GNAS (137484282): guanine nucleotide-binding protein G(s) subunit alpha [K04632]
  GNAL (137475366): guanine nucleotide-binding protein G(olf) subunit alpha [K04633]
  GNA11 (137463049): guanine nucleotide-binding protein subunit alpha-11 [K04635]
  SPHK1 (137485121): sphingosine kinase [K04718; EC 2.7.1.91]
  137464419: nicotinic acetylcholine receptor alpha-7 [K04809]
  CHRFAM7A (137482009): nicotinic acetylcholine receptor alpha-7 [K04809]
  CACNA1B (137486332): voltage-dependent calcium channel N type alpha-1B [K04849]
  CACNA1C (137474837): voltage-dependent calcium channel L type alpha-1C [K04850]
  CACNA1D (137480631): voltage-dependent calcium channel L type alpha-1D [K04851]
  CACNA1E (137479105): voltage-dependent calcium channel R type alpha-1E [K04852]
  CACNA1G (137485214): voltage-dependent calcium channel T type alpha-1G [K04854]
  CACNA1H (137483842): voltage-dependent calcium channel T type alpha-1H [K04855]
  CACNA1S (137462830): voltage-dependent calcium channel L type alpha-1S [K04857]
  ITPR1 (137480892): inositol 1,4,5-triphosphate receptor type 1 [K04958]
  ITPR2 (137474290): inositol 1,4,5-triphosphate receptor type 2 [K04959]
  RYR2 (137471014): ryanodine receptor 2 [K04962]
  RYR3 (137475619): ryanodine receptor 3 [K04963]
  MCOLN1 (137467329): mucolipin 1 [K04992]
  MCOLN2 (137479457): mucolipin 2 [K04993]
  ERBB2 (137486748): receptor tyrosine-protein kinase erbB-2 [K05083; EC 2.7.10.1]
  ERBB3 (137486926): receptor tyrosine-protein kinase erbB-3 [K05084; EC 2.7.10.1]
  137487057: receptor tyrosine-protein kinase erbB-3 [K05084; EC 2.7.10.1]
  ERBB4 (137477446): receptor tyrosine-protein kinase erbB-4 [K05085; EC 2.7.10.1]
  PDGFRB (137483095): platelet-derived growth factor receptor beta [K05089; EC 2.7.10.1]
  FGFR2 (137478377): fibroblast growth factor receptor 2 [K05093; EC 2.7.10.1]
  FGFR3 (137472931): fibroblast growth factor receptor 3 [K05094; EC 2.7.10.1]
  FGFR4 (137483182): fibroblast growth factor receptor 4 [K05095; EC 2.7.10.1]
  FLT1 (137468947): FMS-like tyrosine kinase 1 [K05096; EC 2.7.10.1]
  137482666: FMS-like tyrosine kinase 1 [K05096; EC 2.7.10.1]
  FLT4 (137483076): FMS-like tyrosine kinase 4 [K05097; EC 2.7.10.1]
  KDR (137472076): kinase insert domain protein receptor [K05098; EC 2.7.10.1]
  MET (137473863): proto-oncogene tyrosine-protein kinase Met [K05099; EC 2.7.10.1]
  MST1R (137480513): macrophage-stimulating 1 receptor [K05100; EC 2.7.10.1]
  NTRK3 (137481801): neurotrophic tyrosine kinase, receptor type 3 [K05101; EC 2.7.10.1]
  RET (137477927): proto-oncogene tyrosine-protein kinase Ret [K05126; EC 2.7.10.1]
  GRIN2A (137483552): glutamate receptor ionotropic, NMDA 2A [K05209]
  GRIN2C (137485200): glutamate receptor ionotropic, NMDA 2C [K05211]
  GRIN3B (137463076): glutamate receptor ionotropic, NMDA 3B [K05214]
  P2RX3 (137476691): P2X purinoceptor 3 [K05217]
  P2RX4 (137484544): P2X purinoceptor 4 [K05218]
  P2RX5 (137485835): P2X purinoceptor 5 [K05219]
  P2RX6 (137484984): P2X purinoceptor 6 [K05221]
  VEGFA (137471261): vascular endothelial growth factor A [K05448]
  VEGFD (137468358): vascular endothelial growth factor C/D [K05449]
  VEGFC (137472185): vascular endothelial growth factor C/D [K05449]
  PDGFD (137469058): platelet derived growth factor C/D [K05450]
  PDGFC (137472264): platelet derived growth factor C/D [K05450]
  HGF (137473694): hepatocyte growth factor [K05460]
  137466347: solute carrier family 8 (sodium/calcium exchanger) [K05849]
  SLC8A1 (137471866): solute carrier family 8 (sodium/calcium exchanger) [K05849]
  SLC8A3 (137475678): solute carrier family 8 (sodium/calcium exchanger) [K05849]
  ATP2B4 (137462597): P-type Ca2+ transporter type 2B [K05850; EC 7.2.2.10]
  ATP2B1 (137474077): P-type Ca2+ transporter type 2B [K05850; EC 7.2.2.10]
  ATP2B2 (137480474): P-type Ca2+ transporter type 2B [K05850; EC 7.2.2.10]
  PLN (137470726): phospholamban [K05852]
  ATP2A1 (137466897): P-type Ca2+ transporter type 2A [K05853; EC 7.2.2.10]
  ATP2A2 (137484547): P-type Ca2+ transporter type 2A [K05853; EC 7.2.2.10]
  ATP2A3 (137485630): P-type Ca2+ transporter type 2A [K05853; EC 7.2.2.10]
  PLCD1 (137464259): phosphatidylinositol phospholipase C, delta [K05857; EC 3.1.4.11]
  PLCD4 (137477006): phosphatidylinositol phospholipase C, delta [K05857; EC 3.1.4.11]
  PLCD3 (137486846): phosphatidylinositol phospholipase C, delta [K05857; EC 3.1.4.11]
  PLCB4 (137471611): phosphatidylinositol phospholipase C, beta [K05858; EC 3.1.4.11]
  PLCB1 (137471627): phosphatidylinositol phospholipase C, beta [K05858; EC 3.1.4.11]
  PLCB2 (137476320): phosphatidylinositol phospholipase C, beta [K05858; EC 3.1.4.11]
  PLCG2 (137481387): phosphatidylinositol phospholipase C, gamma-2 [K05859; EC 3.1.4.11]
  VDAC1 (137483002): voltage-dependent anion channel protein 1 [K05862]
  SLC25A6 (137469660): solute carrier family 25 (mitochondrial adenine nucleotide translocator), member 4/5/6/31 [K05863]
  SLC25A4 (137472155): solute carrier family 25 (mitochondrial adenine nucleotide translocator), member 4/5/6/31 [K05863]
  SLC25A5 (137482483): solute carrier family 25 (mitochondrial adenine nucleotide translocator), member 4/5/6/31 [K05863]
  137462907: calcium/calmodulin-dependent protein kinase IV [K05869; EC 2.7.11.17]
  CAMK4 (137464782): calcium/calmodulin-dependent protein kinase IV [K05869; EC 2.7.11.17]
  PPP3R1 (137471797): serine/threonine-protein phosphatase 2B regulatory subunit [K06268]
  PHKA2 (137468331): phosphorylase kinase alpha/beta subunit [K07190]
  PHKB (137481127): phosphorylase kinase alpha/beta subunit [K07190]
  PHKA1 (137482588): phosphorylase kinase alpha/beta subunit [K07190]
  ADCY1 (137479753): adenylate cyclase 1 [K08041; EC 4.6.1.1]
  ADCY2 (137477394): adenylate cyclase 2 [K08042; EC 4.6.1.1]
  ADCY7 (137481153): adenylate cyclase 7 [K08047; EC 4.6.1.1]
  ADCY8 (137468846): adenylate cyclase 8 [K08048; EC 4.6.1.1]
  ADCY9 (137483475): adenylate cyclase 9 [K08049; EC 4.6.1.1]
  CAMK1G (137462548): calcium/calmodulin-dependent protein kinase I [K08794; EC 2.7.11.17]
  CAMK1D (137473642): calcium/calmodulin-dependent protein kinase I [K08794; EC 2.7.11.17]
  CAMK1 (137480746): calcium/calmodulin-dependent protein kinase I [K08794; EC 2.7.11.17]
  TNNC2 (137484097): troponin C, skeletal muscle [K12042]
  NOS1 (137484926): nitric-oxide synthase, brain [K13240; EC 1.14.13.39]
  NOS2 (137485919): nitric-oxide synthase, inducible [K13241; EC 1.14.13.39]
  PDE1A (137477228): calcium/calmodulin-dependent 3',5'-cyclic nucleotide phosphodiesterase [K13755; EC 3.1.4.17]
  PDE1B (137486614): calcium/calmodulin-dependent 3',5'-cyclic nucleotide phosphodiesterase [K13755; EC 3.1.4.17]
  TPCN2 (137476138): two pore calcium channel protein 2 [K14077]
  VDAC2 (137478510): voltage-dependent anion channel protein 2 [K15040]
  VDAC3 (137463398): voltage-dependent anion channel protein 3 [K15041]
  ORAI2 (137485643): calcium release-activated calcium channel protein 2 [K16057]
  STIM1 (137467805): stromal interaction molecule 1 [K16059]
  TPCN1 (137484797): two pore calcium channel protein 1 [K16896]
  NFATC3 (137481212): nuclear factor of activated T-cells, cytoplasmic 3 [K17333]
  STIM2 (137473106): stromal interaction molecule 2 [K18196]
  FGF1 (137483283): fibroblast growth factor 1 [K18496]
  PRKCB (137483893): classical protein kinase C beta type [K19662; EC 2.7.11.13]
  MCU (137477772): calcium uniporter protein, mitochondrial [K20858]
  FGF23 (137475016): fibroblast growth factor 23 [K22428]
  SLN (137466584): sarcolipin [K22642]
